Pathway: Sulfur metabolism - Exiguobacterium aurantiacum
KEGG pathway eaur00920
Organism: Exiguobacterium aurantiacum (Prokaryotes > Bacteria > Bacilli > Exiguobacterium)
The steps and any description are KEGG's general ones. This genome's genes are matched to them by orthology.
Class: Metabolism > Energy metabolism

Cysteine biosynthesis, serine => cysteine (module M00021, complete in this genome):
1) L-Serine => O-Acetyl-L-serine. L-Serine + Acetyl-CoA <=> O-Acetyl-L-serine + CoA (R00586, EC 2.3.1.30). Catalysed by serine O-acetyltransferase: cysE (NMQ00_00535).
2) O-Acetyl-L-serine + Hydrogen sulfide => L-Cysteine. O-Acetyl-L-serine + Hydrogen sulfide <=> L-Cysteine + Acetate (R00897, EC 2.5.1.47). Catalysed by cysteine synthase: cysK (NMQ00_00430).

Further reactions:
* Thiosulfate => Tetrathionate. 2 Thiosulfate + Decylubiquinone <=> Tetrathionate + Decylubiquinol (R07177, EC 1.8.5.2). Catalysed by thiosulfate dehydrogenase (quinone) large subunit: NMQ00_14695.
* 3'-Phosphoadenylyl sulfate => Adenylyl sulfate. 3'-Phosphoadenylyl sulfate + H2O <=> Adenylyl sulfate + Orthophosphate (R00508, EC 3.1.3.7). Catalysed by bifunctional oligoribonuclease and PAP phosphatase NrnA: NMQ00_05785.
* L-Homocysteine => Hydrogen sulfide. L-Homocysteine + H2O <=> Hydrogen sulfide + Ammonia + 2-Oxobutanoate (R01283, EC 4.4.1.2). Catalysed by cystathionine gamma-lyase / homocysteine desulfhydrase: NMQ00_06115.
* Thiosulfate => Sulfite. Thiosulfate + Cyanide ion <=> Sulfite + Thiocyanate (R01931, EC 2.8.1.1). Catalysed by thiosulfate/3-mercaptopyruvate sulfurtransferase: NMQ00_11905.

Modules complete in this genome:
* Cysteine biosynthesis, serine => cysteine (M00021)
